Histidine biosynthesis in Candidatus Bathyarchaeum

Genome GCA_020344315.1 (Other_Archaea); 9 of 11 orthologous groups present.

- PrsA, Phosphoribosylpyrophosphate synthetase (COG0462; EC 2.7.6.1): JSW14_05630 (UCC57848.1, 293 aa)
  D-ribose 5-phosphate + ATP = 5-phospho-alpha-D-ribose 1-diphosphate + AMP + H(+)
- HisG, ATP phosphoribosyltransferase (COG0040; EC 2.4.2.17): JSW14_04760 (UCC57695.1, 210 aa)
  1-(5-phospho-beta-D-ribosyl)-ATP + diphosphate = 5-phospho-alpha-D-ribose 1-diphosphate + ATP
- HisI2, Phosphoribosyl-ATP pyrophosphohydrolase (COG0140; EC 3.6.1.31): JSW14_04800 (UCC57702.1, 220 aa)
  1-(5-phospho-beta-D-ribosyl)-ATP + H2O = 1-(5-phospho-beta-D-ribosyl)-5'-AMP + diphosphate + H(+)
- HisI1, Phosphoribosyl-AMP cyclohydrolase (COG0139; EC 3.5.4.19): JSW14_04800 (UCC57702.1, 220 aa)
  1-(5-phospho-beta-D-ribosyl)-5'-AMP + H2O = 1-(5-phospho-beta-D-ribosyl)-5-[(5-phospho-beta-D-ribosylamino)methylideneamino]imidazole-4-carboxamide
- HisA, Phosphoribosylformimino-5-aminoimidazole carboxamide ribonucleotide (ProFAR) isomerase (COG0106; EC 5.3.1.16): JSW14_04790 (UCC57700.1, 240 aa)
  1-(5-phospho-beta-D-ribosyl)-5-[(5-phospho-beta-D-ribosylamino)methylideneamino]imidazole-4-carboxamide = 5-[(5-phospho-1-deoxy-D-ribulos-1-ylimino)methylamino]-1-(5-phospho-beta-D-ribosyl)imidazole-4-carboxamide
- HisF, Imidazole glycerol-phosphate, synthase subunit (COG0107; EC 4.3.2.10): JSW14_04795 (UCC57701.1, 269 aa)
  5-[(5-phospho-1-deoxy-D-ribulos-1-ylimino)methylamino]-1-(5-phospho-beta-D-ribosyl)imidazole-4-carboxamide + L-glutamine = D-erythro-1-(imidazol-4-yl)glycerol 3-phosphate + 5-amino-1-(5-phospho-beta-D-ribosyl)imidazole-4-carboxamide + L-glutamate + H(+)
- HisH, Imidazole glycerol-phosphate synthase, glutamine amidotransferase subunit (COG0118; EC 4.3.2.10): JSW14_04785 (UCC57699.1, 199 aa)
  5-[(5-phospho-1-deoxy-D-ribulos-1-ylimino)methylamino]-1-(5-phospho-beta-D-ribosyl)imidazole-4-carboxamide + L-glutamine = D-erythro-1-(imidazol-4-yl)glycerol 3-phosphate + 5-amino-1-(5-phospho-beta-D-ribosyl)imidazole-4-carboxamide + L-glutamate + H(+)
- HisB2, Imidazole glycerol-phosphate dehydratase (COG0131; EC 4.2.1.19): JSW14_04780 (UCC57698.1, 192 aa)
  D-erythro-1-(imidazol-4-yl)glycerol 3-phosphate = 3-(imidazol-4-yl)-2-oxopropyl phosphate + H2O
- HisD, Histidinol dehydrogenase (COG0141; EC 1.1.1.23): JSW14_04765 (UCC59172.1, 433 aa)
  L-histidinol + 2 NAD(+) + H2O = L-histidine + 2 NADH + 3 H(+)
Not found in this genome: HisB1/GmhB (COG0241), HIS2 (COG1387)
